One subsystem of AGORA2 Bacteroides cellulosilyticus ERR2221262, a genome-scale metabolic model of Bacteroides cellulosilyticus ERR2221262, version 2.01: 15 reactions and 12 genes.

1. L-aspartate oxidase, EC 1.4.3.16
   L-aspartate + H2O + O2 => Hydrogen peroxide + Ammonium + Oxaloacetate  (cytosol)
   Genes: ERR2221262.contigs.RAST.CDS.3190
   MetaNetX MNXR81763

2. L-aspartate oxidase, EC 1.4.3.16
   L-aspartate + Fumarate => H+ + Iminoaspartate + Succinate  (cytosol)

3. quinolinate synthase, EC 4.1.99.-
   Dihydroxyacetone phosphate + Iminoaspartate => 2 H2O + phosphate + quinolinate(2-)  (cytosol)
   Genes: ERR2221262.contigs.RAST.CDS.3128
   MetaNetX MNXR84092

4. Nicotinate-Nucleotide Diphosphorylase (Carboxylating), EC 2.4.2.19
   2 H+ + 5-Phospho-alpha-D-ribose 1-diphosphate + quinolinate(2-) => CO2 + Nicotinate D-ribonucleotide + Diphosphate  (cytosol)
   Genes: ERR2221262.contigs.RAST.CDS.3788
   Rhea 12736; KEGG R03348; MetaNetX MNXR101980

5. Nicotinate-Nucleotide Adenylyltransferase, EC 2.7.7.1, 2.7.7.18
   ATP + H+ + Nicotinate D-ribonucleotide => Deamino-NAD+ + Diphosphate  (cytosol)
   Genes: ERR2221262.contigs.RAST.CDS.2396
   Rhea 22863; KEGG R03005; MetaNetX MNXR101978

6. NAD synthase (nh3), EC 6.3.1.5, 6.3.5.1
   ATP + Deamino-NAD+ + Ammonium => AMP + H+ + NAD+ + Diphosphate  (cytosol)
   Genes: ERR2221262.contigs.RAST.CDS.5675
   Rhea 21191; KEGG R00189; MetaNetX MNXR101897

7. NAD Synthase (Glutamine-Hydrolysing), EC 6.3.5.1
   ATP + Deamino-NAD+ + L-glutamine + H2O => AMP + L-glutamate + H+ + NAD+ + Diphosphate  (cytosol)
   Genes: ERR2221262.contigs.RAST.CDS.5675
   Rhea 24387; KEGG R00257; MetaNetX MNXR97678

8. Nicotinate-nucleotide dimethylbenzimidazole phosphoribosyltransferase, EC 2.4.2.21
   5,6-Dimethylbenzimidazole + Nicotinate D-ribonucleotide => N1-(5-Phospho-alpha-D-ribosyl)-5,6-dimethylbenzimidazole + H+ + Nicotinate  (cytosol)
   Genes: ERR2221262.contigs.RAST.CDS.287
   MetaNetX MNXR3837

9. NAPRTase, EC 2.4.2.11
   H+ + Nicotinate + 5-Phospho-alpha-D-ribose 1-diphosphate => Nicotinate D-ribonucleotide + Diphosphate  (cytosol)
   MetaNetX MNXR101910

10. Nicotinate D-Ribonucleotide Phosphohydrolase, EC 3.1.3.-, 3.1.3.5
   H2O + Nicotinate D-ribonucleotide => Nicotinate D-ribonucleoside + phosphate  (cytosol)
   Genes: ERR2221262.contigs.RAST.CDS.5238 or ERR2221262.contigs.RAST.CDS.5237 or ERR2221262.contigs.RAST.CDS.610
   Rhea 30938; KEGG R03346; MetaNetX MNXR102027

11. nucleotide phosphatase, EC 2.4.2.1
   H+ + Nicotinate + alpha-D-Ribose 1-phosphate <=> Nicotinate D-ribonucleoside + phosphate  (cytosol)
   Genes: ERR2221262.contigs.RAST.CDS.1630 or ERR2221262.contigs.RAST.CDS.106
   MetaNetX MNXR3856

12. L-aspartate oxidase, EC 1.4.3.16
   L-aspartate + O2 => Hydrogen peroxide + H+ + Iminoaspartate  (cytosol)
   Genes: ERR2221262.contigs.RAST.CDS.3190
   MetaNetX MNXR81767

13. NAD Kinase, EC 2.7.1.23
   ATP + NAD+ => ADP + H+ + NADP+  (cytosol)
   Genes: ERR2221262.contigs.RAST.CDS.3009
   Rhea 18632; KEGG R00104; MetaNetX MNXR101882

14. NAD kinase (dTTP), EC 2.7.1.23
   dTTP + NAD+ => dTDP + H+ + NADP+  (cytosol)
   Genes: ERR2221262.contigs.RAST.CDS.3009
   MetaNetX MNXR94325

15. Purine-Nucleoside Phosphorylase, EC 2.4.2.-, 2.4.2.1
   phosphate + N-Ribosylnicotinamide <=> H+ + Nicotinamide + alpha-D-Ribose 1-phosphate  (cytosol)
   Genes: ERR2221262.contigs.RAST.CDS.1630 or ERR2221262.contigs.RAST.CDS.106
   KEGG R02294; MetaNetX MNXR103048

Subsystem: NAD metabolism